Proline degradation in Salinibacterium UTAS2018

Genome GCF_004118935.1 (Actinomycetota); 2 of 2 orthologous groups present.

- AdhE, Succinate-semialdehyde dehydrogenase (COG1012; EC 1.2.1.16): ESZ53_RS00505 (WP_129071044.1, 285 aa), ESZ53_RS00510 (WP_129071045.1, 503 aa), ESZ53_RS00755 (WP_129071088.1, 478 aa), ESZ53_RS02275 (WP_129071354.1, 463 aa), ESZ53_RS08720 (WP_129072467.1, 454 aa), ESZ53_RS08735 (WP_129072470.1, 488 aa), ESZ53_RS10135 (WP_129072711.1, 1156 aa), ESZ53_RS10265 (WP_129072737.1, 497 aa), ESZ53_RS13365 (WP_129073275.1, 498 aa), ESZ53_RS13640 (WP_129073326.1, 520 aa), ESZ53_RS13890 (WP_129073371.1, 487 aa)
- PutA, Proline dehydrogenase (COG0506; EC 1.5.5.2): ESZ53_RS10135 (WP_129072711.1, 1156 aa)
